MapMan bin: Carbohydrate metabolism > starch metabolism > biosynthesis > starch synthase activities > starch synthase (SSII)
Species: Trochodendron aralioides
Database: MapMan bin assignment (PLAZA 5.0)
Identifier: 3.2.2.4.2
Parent bin: Carbohydrate metabolism > starch metabolism > biosynthesis > starch synthase activities

Genes assigned to this bin (2):
- TAR622G0870
- TAR374G1602
